L-valine biosynthesis in Chitinophaga niastensis

Class: Amino-acid biosynthesis. Proteins placed by automatic annotation (unreviewed entries).

Sub-pathway: L-valine from pyruvate
Step 1 of 4: acetolactate synthase (EC 2.2.1.6). Genes: CLV51_102520 (A0A2P8HN70), CLV51_102519 (A0A2P8HN71)
  2 pyruvate + H(+) = (2S)-2-acetolactate + CO2 [RHEA:25249]
Step 3 of 4: dihydroxy-acid dehydratase (EC 4.2.1.9). Genes: ilvD (CLV51_102518, A0A2P8HN78)
  (2R)-2,3-dihydroxy-3-methylbutanoate = 3-methyl-2-oxobutanoate + H2O [RHEA:24809]
  (2R,3R)-2,3-dihydroxy-3-methylpentanoate = (S)-3-methyl-2-oxopentanoate + H2O [RHEA:27694]
Step 4 of 4: branched-chain-amino-acid transaminase (EC 2.6.1.42). Genes: ilvE (CLV51_102517, A0A2P8HN73)
  L-leucine + 2-oxoglutarate = 4-methyl-2-oxopentanoate + L-glutamate [RHEA:18321]
  L-isoleucine + 2-oxoglutarate = (S)-3-methyl-2-oxopentanoate + L-glutamate [RHEA:24801]
  L-valine + 2-oxoglutarate = 3-methyl-2-oxobutanoate + L-glutamate [RHEA:24813]
Step 4 of 4: branched-chain-amino-acid transaminase (EC 2.6.1.42). Genes: CLV51_102218 (A0A2P8HMD2)
  L-valine + 2-oxoglutarate = 3-methyl-2-oxobutanoate + L-glutamate [RHEA:24813]
  L-leucine + 2-oxoglutarate = 4-methyl-2-oxopentanoate + L-glutamate [RHEA:18321]
  L-isoleucine + 2-oxoglutarate = (S)-3-methyl-2-oxopentanoate + L-glutamate [RHEA:24801]

Not placed at a step:
Other members. Genes: CLV51_102521 (A0A2P8HN69)
